Glutathione metabolism in Legionella massiliensis

Class: Sulfur metabolism. Proteins placed by automatic annotation (unreviewed entries).

Member: glutathione gamma-glutamate hydrolase (EC 3.4.19.13); gamma-glutamyltransferase (EC 2.3.2.2). Genes: ggt (BN59_00125, A0A078KRZ5)
  glutathione + H2O = L-cysteinylglycine + L-glutamate [RHEA:28807]
  an S-substituted glutathione + H2O = an S-substituted L-cysteinylglycine + L-glutamate [RHEA:59468]
  an N-terminal (5-L-glutamyl)-[peptide] + an alpha-amino acid = 5-L-glutamyl amino acid + an N-terminal L-alpha-aminoacyl-[peptide] [RHEA:23904]
